CDP-diacylglycerol biosynthesis in Pseudidiomarina woesei

Class: Phospholipid metabolism. Proteins placed by automatic annotation (unreviewed entries).

Sub-pathway: CDP-diacylglycerol from sn-glycerol 3-phosphate
Step 1 of 3: glycerol-3-phosphate 1-O-acyltransferase (EC 2.3.1.15). Genes: plsB (Ga0061064_2099, A0A0K6HBR9)
  sn-glycerol 3-phosphate + an acyl-CoA = a 1-acyl-sn-glycero-3-phosphate + CoA [RHEA:15325]
Step 2 of 3: 1-acylglycerol-3-phosphate O-acyltransferase (EC 2.3.1.51). Genes: Ga0061064_0889 (A0A0K6H091)
  a 1-acyl-sn-glycero-3-phosphate + an acyl-CoA = a 1,2-diacyl-sn-glycero-3-phosphate + CoA [RHEA:19709]
Step 3 of 3: phosphatidate cytidylyltransferase (EC 2.7.7.41). Genes: Ga0061064_0352 (A0A0K6GWT6)
  a 1,2-diacyl-sn-glycero-3-phosphate + CTP + H(+) = a CDP-1,2-diacyl-sn-glycerol + diphosphate [RHEA:16229]
